A KEGG organism pathway
Organism: Magnolia sinica (Eukaryotes > Plants > other Core angiosperms > Magnolia family)
The steps and any description are KEGG's general ones. This genome's genes are matched to them by orthology.

[Interactions and regulation (reference wiring, genes placed by orthology)]
- 131227684 [CHMP5] binds 131252993 [VPS4]/131243623 [VPS4].
- 131252993 [VPS4]/131243623 [VPS4] binds 131228657 [VTA1].
- 131224762 [CHMP7] binds 131248204 [CHMP4A_B] group (131248204 [CHMP4A_B], 131220163 [CHMP4A_B], 131222876 [CHMP4A_B], 131253711 [CHMP4A_B], 131226256 [CHMP4A_B], 131254949 [CHMP4A_B]).
- 131248204 [CHMP4A_B] group binds 131242846 [PDCD6IP].
- 131219402 [CHMP1]/131222819 [CHMP1] binds the complex of 131252993 [VPS4]/131243623 [VPS4] + 131228657 [VTA1] and 131220804 [CHMP2A] group (131220804 [CHMP2A], 131249666 [CHMP2A], 131252934 [CHMP2A], 131230946 [CHMP2A], 131230967 [CHMP2A], 131243666 [CHMP2A], 131245858 [CHMP2B]).

[Genes]
- 131236489: phosphatidylinositol 4-phosphate 5-kinase 1-like [K00889; EC 2.7.1.68]
- 131251238: phosphatidylinositol 4-phosphate 5-kinase 6-like isoform X1 [K00889; EC 2.7.1.68]
- 131225697: phosphatidylinositol 4-phosphate 5-kinase 9 isoform X1 [K00889; EC 2.7.1.68]
- 131227975: phosphatidylinositol 4-phosphate 5-kinase 5-like isoform X1 [K00889; EC 2.7.1.68]
- 131242522: phosphatidylinositol 4-phosphate 5-kinase 8 isoform X1 [K00889; EC 2.7.1.68]
- 131242547: phosphatidylinositol 4-phosphate 5-kinase 1-like [K00889; EC 2.7.1.68]
- 131245095: phosphatidylinositol 4-phosphate 5-kinase 3-like [K00889; EC 2.7.1.68]
- 131248459: phospholipase D gamma 1-like [K01115; EC 3.1.4.4]
- 131237201: phospholipase D delta-like isoform X1 [K01115; EC 3.1.4.4]
- 131223151: phospholipase D alpha 1-like isoform X1 [K01115; EC 3.1.4.4]
- 131223152: phospholipase D alpha 1 isoform X1 [K01115; EC 3.1.4.4]
- 131226011: phospholipase D zeta 1-like isoform X1 [K01115; EC 3.1.4.4]
- 131240202: phospholipase D delta-like isoform X1 [K01115; EC 3.1.4.4]
- 131256387: phospholipase D alpha 1-like [K01115; EC 3.1.4.4]
- 131242570: phospholipase D delta-like isoform X1 [K01115; EC 3.1.4.4]
- 131231702: phospholipase D zeta 1-like isoform X1 [K01115; EC 3.1.4.4]
- 131217020: phospholipase D alpha 1-like [K01115; EC 3.1.4.4]
- 131217021: phospholipase D alpha 1-like [K01115; EC 3.1.4.4]
- 131234018: phospholipase D beta 1-like [K01115; EC 3.1.4.4]
- 131234019: phospholipase D beta 1-like isoform X1 [K01115; EC 3.1.4.4]
- 131246106: phospholipase D alpha 4 isoform X1 [K01115; EC 3.1.4.4]
- 131243364: dynamin-2A-like [K01528; EC 3.6.5.5]
- 131223637: clathrin heavy chain 2-like [K04646]
- 131253346: clathrin heavy chain 2 [K04646]
- 131245369: clathrin heavy chain 2-like isoform X1 [K04646]
- 131234440: AP-2 complex subunit alpha-1-like [K11824]
- 131248173: AP-2 complex subunit mu-like [K11826]
- 131233557: AP-2 complex subunit mu [K11826]
- 131243469: AP-2 complex subunit sigma [K11827]
- 131216883: AP-2 complex subunit sigma [K11827]
- 131237544: clathrin interactor EPSIN 1-like isoform X1 [K12471]
- 131252922: epsin-3-like [K12471]
- 131240356: clathrin interactor EPSIN 2-like isoform X1 [K12471]
- 131240421: uncharacterized protein LOC131240421 [K12471]
- 131243708: ENTH domain-containing protein C794.11c-like isoform X1 [K12471]
- 131216918: clathrin interactor EPSIN 1-like isoform X1 [K12471]
- 131245936: clathrin interactor EPSIN 2-like [K12471]
- 131251331: protein EARLY-RESPONSIVE TO DEHYDRATION 7, chloroplastic-like isoform X1 [K19366]
- 131226211: protein EARLY-RESPONSIVE TO DEHYDRATION 7, chloroplastic-like [K19366]
- 131246715: actin-related protein 2 isoform X1 [K17260]
- 131239966: actin-related protein 3 isoform X1 [K18584]
- 131245482: actin-related protein 2/3 complex subunit 1A isoform X1 [K05757]
- 131240523: actin-related protein 2/3 complex subunit 2B isoform X1 [K05758]
- 131245543: actin-related protein 2/3 complex subunit 2A [K05758]
- 131256681: actin-related protein 2/3 complex subunit 3 isoform X1 [K05756]
- 131239553: actin-related protein 2/3 complex subunit 4 isoform X1 [K05755]
- 131232444: actin-related protein 2/3 complex subunit 5A isoform X1 [K05754]
- 131235981: heat shock 70 kDa protein 6, chloroplastic-like [K03283]
- 131236751: stromal 70 kDa heat shock-related protein, chloroplastic [K03283]
- 131252929: heat shock cognate 70 kDa protein 2-like [K03283]
- 131252936: heat shock cognate 70 kDa protein 2-like [K03283]
- 131242806: heat shock 70 kDa protein 6, chloroplastic-like [K03283]
- 131243664: heat shock cognate 70 kDa protein 2-like [K03283]
- 131243682: heat shock cognate 70 kDa protein 2 [K03283]
- 131217038: heat shock 70 kDa protein [K03283]
- 131248403: uncharacterized protein LOC131248403 isoform X1 [K18465]
- 131246600: uncharacterized protein LOC131246600 isoform X1 [K18464]
- 131246479: uncharacterized protein LOC131246479 isoform X1 [K18463]
- 131225305: F-actin-capping protein subunit alpha [K10364]
- 131221972: probable F-actin-capping protein subunit beta isoform X1 [K10365]
- 131242153: probable F-actin-capping protein subunit beta isoform X1 [K10365]
- 131242146: vacuolar protein sorting-associated protein 29 [K18467]
- 131231880: vacuolar protein sorting-associated protein 29-like [K18467]
- 131236981: vacuolar protein sorting-associated protein 26B isoform X1 [K18466]
- 131216859: vacuolar protein sorting-associated protein 26A-like [K18466]
- 131247957: vacuolar protein sorting-associated protein 35B-like isoform X1 [K18468]
- 131237631: AMSH-like ubiquitin thioesterase 1 isoform X1 [K11866; EC 3.4.19.12]
- 131225484: AMSH-like ubiquitin thioesterase 3 isoform X1 [K11866; EC 3.4.19.12]
- 131227353: AMSH-like ubiquitin thioesterase 3 isoform X1 [K11866; EC 3.4.19.12]
- 131234318: AMSH-like ubiquitin thioesterase 2 isoform X1 [K11866; EC 3.4.19.12]
- 131234416: AMSH-like ubiquitin thioesterase 1 [K11866; EC 3.4.19.12]
- 131223081: ras-related protein Rab7-like [K07897; EC 3.6.5.2]
- 131223082: ras-related protein Rab7 [K07897; EC 3.6.5.2]
- 131253778: ras-related protein Rab7 isoform X1 [K07897; EC 3.6.5.2]
- 131256793: ras-related protein Rab7-like [K07897; EC 3.6.5.2]
- 131232790: protein ELC-like [K12183]
- 131235668: vacuolar protein sorting-associated protein 28 homolog 2-like [K12184]
- 131248878: vacuolar protein-sorting-associated protein 37 homolog 1-like [K12185]
- 131229251: vacuolar protein-sorting-associated protein 37 homolog 1-like isoform X1 [K12185]
- 131217109: vacuolar protein sorting-associated protein 22 homolog 1 [K12188]
- 131255374: vacuolar protein sorting-associated protein 36-like [K12190]
- 131226724: vacuolar protein sorting-associated protein 36 [K12190]
- 131247979: vacuolar protein sorting-associated protein 25 [K12189]
- 131233159: vacuolar protein sorting-associated protein 20 homolog 2-like [K12195]
- 131248204: vacuolar protein sorting-associated protein 32 homolog 2-like isoform X1 [K12194]
- 131220163: vacuolar protein sorting-associated protein 32 homolog 2-like [K12194]
- 131222876: vacuolar protein sorting-associated protein 32 homolog 2 [K12194]
- 131253711: vacuolar protein sorting-associated protein 32 homolog 2-like [K12194]
- 131226256: vacuolar protein sorting-associated protein 32 homolog 2-like [K12194]
- 131254949: vacuolar protein sorting-associated protein 32 homolog 2-like [K12194]
- 131230400: vacuolar protein sorting-associated protein 24 homolog 1-like [K12193]
- 131220804: vacuolar protein sorting-associated protein 2 homolog 2 [K12191]
- 131249666: vacuolar protein sorting-associated protein 2 homolog 2-like [K12191]
- 131252934: uncharacterized protein LOC131252934 isoform X1 [K12191]
- 131230946: vacuolar protein sorting-associated protein 2 homolog 1 [K12191]
- 131230967: vacuolar protein sorting-associated protein 2 homolog 1 [K12191]
- 131243666: vacuolar protein sorting-associated protein 2 homolog 1-like isoform X1 [K12191]
- 131245858: vacuolar protein sorting-associated protein 2 homolog 3 [K12192]
- 131224762: uncharacterized protein LOC131224762 isoform X1 [K15053]
- 131252993: protein SUPPRESSOR OF K(+) TRANSPORT GROWTH DEFECT 1-like [K12196]
- 131243623: protein SUPPRESSOR OF K(+) TRANSPORT GROWTH DEFECT 1 isoform X1 [K12196]
- 131228657: protein HOMOLOG OF MAMMALIAN LYST-INTERACTING PROTEIN 5 isoform X1 [K12199]
- 131219402: ESCRT-related protein CHMP1-like [K12197]
- 131222819: ESCRT-related protein CHMP1B [K12197]
- 131227684: vacuolar protein sorting-associated protein 60.2-like [K12198]
- 131242846: vacuolar-sorting protein BRO1 [K12200]
- 131248378: uncharacterized protein LOC131248378 isoform X1 [K19367]
- 131235672: sorting nexin 1 [K17917]
- 131258284: ras-related protein RHN1-like isoform X1 [K07888]
- 131236934: ras-related protein Rab5 isoform X1 [K07889]
- 131243058: ras-related protein RHN1 [K07889]
- 131219594: EH domain-containing protein 1-like [K12483]
- 131229411: EH domain-containing protein 1-like isoform X1 [K12483]
- 131246825: vacuolar protein sorting-associated protein 45 homolog [K12479]
- 131252996: ras-related protein RABE1c [K07901]
- 131225760: ras-related protein RABE1c-like [K07901]
- 131243621: ras-related protein RABE1c-like [K07901]
- 131220670: ras-related protein RABA4d-like [K07904]
- 131236729: ras-related protein RABA2a-like isoform X1 [K07904]
- 131239690: ras-related protein RABA5e-like [K07904]
- 131252741: ras-related protein Rab2BV-like [K07904]
- 131240969: ras-related protein RIC2-like [K07904]
- 131241103: ras-related protein RABA1f [K07904]
- 131229691: ras-related protein RABA5a [K07904]
- 131242329: ras-related protein Rab11A-like [K07904]
- 131242789: ras-related protein RABA2a [K07904]
- 131243853: ras-related protein Rab11C isoform X1 [K07904]
- 131245308: ras-related protein RABA1f-like [K07904]
- 131245424: ras-related protein RIC2 [K07904]
- 131233533: ras-related protein RABA3-like [K07904]
- 131234279: ras-related protein Rab11A [K07904]
- 131235294: ADP-ribosylation factor GTPase-activating protein AGD5 [K12486]
- 131220780: ADP-ribosylation factor GTPase-activating protein AGD12-like isoform X1 [K12486]
- 131236818: ADP-ribosylation factor GTPase-activating protein effector protein 2-like isoform X1 [K12486]
- 131250743: probable ADP-ribosylation factor GTPase-activating protein AGD11 isoform X1 [K12486]
- 131226650: probable ADP-ribosylation factor GTPase-activating protein AGD11 isoform X1 [K12486]
- 131243950: ADP-ribosylation factor GTPase-activating protein AGD12-like isoform X1 [K12486]
- 131239334: ADP-ribosylation factor GTPase-activating protein AGD3-like isoform X1 [K12489]
- 131242984: ADP-ribosylation factor GTPase-activating protein AGD4-like isoform X1 [K12489]
- 131246637: ADP-ribosylation factor GTPase-activating protein AGD3-like isoform X1 [K12489]
- 131252972: ADP-ribosylation factor GTPase-activating protein AGD7-like [K12492]
- 131243639: probable ADP-ribosylation factor GTPase-activating protein AGD6 [K12492]
- 131248020: probable ADP-ribosylation factor GTPase-activating protein AGD8 [K12493]
- 131233176: probable ADP-ribosylation factor GTPase-activating protein AGD8 [K12493]
- 131219200: brefeldin A-inhibited guanine nucleotide-exchange protein 1 isoform X1 [K18442]
- 131234012: brefeldin A-inhibited guanine nucleotide-exchange protein 2-like [K18442]
- 131254124: ARF guanine-nucleotide exchange factor GNL2 [K18443]
- 131243939: ARF guanine-nucleotide exchange factor GNOM [K18443]
- 131219125: ADP-ribosylation factor 2-like isoform X1 [K07937]
- 131235564: ADP-ribosylation factor 2 [K07937]
- 131247960: uncharacterized protein LOC131247960 [K07937]
- 131237834: ADP-ribosylation factor 2-like [K07937]
- 131251122: ADP-ribosylation factor 2-like [K07937]
- 131224814: ADP-ribosylation factor-like isoform X1 [K07937]
- 131227957: ADP-ribosylation factor 2 [K07937]
- 131230345: ADP-ribosylation factor [K07937]
- 131246184: ADP-ribosylation factor-like [K07937]
- 131247164: ADP-ribosylation factor 1-like [K07937]

The pathway described above: Endocytosis - Magnolia sinica
KEGG pathway msin04144
Class: Cellular Processes > Transport and catabolism
